orofacial cleft 6
Mus musculus, Rat Genome Database disease ontology annotations

An orofacial cleft that has material basis in variation in an enhancer of the IRF6 gene on chromosome 1q32.

Identifier: DOID:0080593
Synonyms: OFC6
Parent terms: is a orofacial cleft; is a autosomal dominant disease
Evidence codes: ISO sequence orthology

Genes annotated directly (1):
- Irf6 (interferon regulatory factor 6): ISO from OMIM; ISO from ClinVar PMID:10426188
